EMBL GEMs Micromonospora krabiensis DSM 45344: Valine, leucine and isoleucine degradation
Organism: Micromonospora krabiensis DSM 45344
4 reactions and 2 genes.
The model file names no subsystems; reactions are grouped by the subsystem or pathway that their identifiers have in BiGG, VMH, KEGG or MetaCyc, so a group may be only a fragment of its pathway.

1. 3-hydroxyacyl-CoA dehydratase (3-hydroxyisobutyryl-CoA) (mitochondria), EC 4.2.1.17
   H2O + 2-Methylprop-2-enoyl-CoA -> (S)-3-Hydroxyisobutyryl-CoA  (cytosol)

2. 2 Methylprop 2 enoyl CoA  2 Methylbut 2 enoyl CoA, EC 4.2.1.17
   H2O + Trans-2-Methylbut-2-enoyl-CoA <-> (S)-3-Hydroxy-2-methylbutyryl-CoA  (cytosol)
   Genes: WP_091593497.1 or WP_091594453.1

3. 3 hydroxyacyl CoA dehydrogenase  2 Methylacetoacetyl CoA, EC 1.1.1.35
   NAD+ + (S)-3-Hydroxy-2-methylbutyryl-CoA <-> H+ + NADH + 2-Methyl-3-acetoacetyl-CoA  (cytosol)

4. 2-Methylacetyl-CoA thiolase, EC 2.3.1.9
   CoA + 2-Methyl-3-acetoacetyl-CoA -> Acetyl-CoA + Propanoyl-CoA  (cytosol)